Organism: Arabidopsis thaliana
Source: MapMan bin assignment (PLAZA 5.0)

Genes assigned to this bin (1):
- MEF20 (mitochondrial editing factor 20)

MapMan bin: RNA processing > organelle machinery > RNA modification > C-to-U RNA editing > PPR-type RNA editing factor activities > RNA editing factor (MEF20)
Identifier: 16.11.3.3.4.15
Parent bin: RNA processing > organelle machinery > RNA modification > C-to-U RNA editing > PPR-type RNA editing factor activities
